Organism: Solanum lycopersicum
Source: MapMan bin assignment (PLAZA 5.0)

Genes assigned to this bin (9):
- LOC101247065 (folate-biopterin transporter 1, chloroplastic)
- LOC101247542 (probable folate-biopterin transporter 2)
- LOC101255706 (probable folate-biopterin transporter 3)
- LOC101257938 (probable folate-biopterin transporter 7)
- LOC101259512 (probable folate-biopterin transporter 4)
- LOC101260056 (folate-biopterin transporter 1, chloroplastic-like)
- Solyc06g054100.2
- Solyc06g054110.3
- Solyc09g090760.4

MapMan bin: Solute transport > carrier-mediated transport > MFS superfamily > small solute transporter (BT1)
Identifier: 24.2.2.5
Parent bin: Solute transport > carrier-mediated transport > MFS superfamily
